# D-Amino acid metabolism - Tupaia chinensis (Chinese tree shrew)
KEGG pathway tup00470
Organism: Tupaia chinensis (Chinese tree shrew) (Eukaryotes > Animals > Mammals > Scandentia)
Derived from the reference map by orthology, which does not show that the pathway is active here.
Class: Metabolism > Metabolism of other amino acids

Reactions:
* cis-4-Hydroxy-D-proline => 1-Pyrroline-4-hydroxy-2-carboxylate. cis-4-Hydroxy-D-proline + Oxygen <=> 1-Pyrroline-4-hydroxy-2-carboxylate + Hydrogen peroxide (R04221, EC 1.4.3.3). Catalysed by D-amino-acid oxidase: DAO (102484475).
* D-Ornithine => 5-Amino-2-oxopentanoic acid. D-Ornithine + H2O + Oxygen <=> 5-Amino-2-oxopentanoic acid + Ammonia + Hydrogen peroxide (R02457, EC 1.4.3.3). Catalysed by D-amino-acid oxidase: DAO.
* D-Arginine => 5-Guanidino-2-oxopentanoate. D-Arginine + H2O + Oxygen <=> 5-Guanidino-2-oxopentanoate + Ammonia + Hydrogen peroxide (R02923, EC 1.4.3.3). Catalysed by D-amino-acid oxidase: DAO.
* D-Aspartate => Oxaloacetate. D-Aspartate + H2O + Oxygen <=> Oxaloacetate + Ammonia + Hydrogen peroxide (R00359, EC 1.4.3.1). Catalysed by D-aspartate oxidase: DDO (102482565).
* D-Glutamine => D-Glutamate. D-Glutamine + H2O <=> D-Glutamate + Ammonia (R01579, EC 3.5.1.2). Catalysed by glutaminase: GLS (102477418), GLS2 (102482233).
* D-Glutamate => 5-Oxo-D-proline. D-Glutamate <=> 5-Oxo-D-proline + H2O (R01583, EC 4.2.1.48). Catalysed by D-glutamate cyclase: DGLUCY (102469364).
* L-Serine <=> D-Serine (R00589, EC 5.1.1.18). Catalysed by serine racemase: SRR (102497953).
* D-Proline => 1-Pyrroline-2-carboxylate. D-Proline + Oxygen <=> 1-Pyrroline-2-carboxylate + Hydrogen peroxide (R02894, EC 1.4.3.3). Catalysed by D-amino-acid oxidase: DAO.
